A KEGG organism pathway
Organism: Flavobacterium plurextorum (Prokaryotes > Bacteria > Bacteroidota > Flavobacterium)
Genes are placed on KEGG's reference pathway by orthology. The organism may not use every step.

[Reactions]
- UDP-N-acetyl-alpha-D-glucosamine => UDP-N-acetyl-3-(1-carboxyvinyl)-D-glucosamine. Phosphoenolpyruvate + UDP-N-acetyl-alpha-D-glucosamine <=> UDP-N-acetyl-3-(1-carboxyvinyl)-D-glucosamine + Orthophosphate (R00660, EC 2.5.1.7). Catalysed by UDP-N-acetylglucosamine 1-carboxyvinyltransferase: murA (NLG42_00700).
- UDP-N-acetyl-3-(1-carboxyvinyl)-D-glucosamine => UDP-N-acetylmuramate. UDP-N-acetylmuramate + NAD+ <=> UDP-N-acetyl-3-(1-carboxyvinyl)-D-glucosamine + NADH + H+ (R03191, EC 1.3.1.98). Catalysed by UDP-N-acetylmuramate dehydrogenase: murB (NLG42_01030).
- UDP-N-acetylmuramate => UDP-N-acetylmuramoyl-L-alanine. ATP + UDP-N-acetylmuramate + L-Alanine <=> ADP + Orthophosphate + UDP-N-acetylmuramoyl-L-alanine (R03193, EC 6.3.2.8). Catalysed by UDP-N-acetylmuramate--alanine ligase: murC (NLG42_08790).
- UDP-N-acetylmuramoyl-L-alanine => UDP-N-acetylmuramoyl-L-alanyl-D-glutamate. ATP + UDP-N-acetylmuramoyl-L-alanine + D-Glutamate <=> ADP + Orthophosphate + UDP-N-acetylmuramoyl-L-alanyl-D-glutamate (R02783, EC 6.3.2.9). Catalysed by UDP-N-acetylmuramoylalanine--D-glutamate ligase: murD (NLG42_08775).
- UDP-N-acetylmuramoyl-L-alanyl-gamma-D-glutamyl-L-lysine + D-Alanyl-D-alanine => UDPMurNAc(oyl-L-Ala-D-gamma-Glu-L-Lys-D-Ala-D-Ala). ATP + UDP-N-acetylmuramoyl-L-alanyl-gamma-D-glutamyl-L-lysine + D-Alanyl-D-alanine <=> ADP + Orthophosphate + UDPMurNAc(oyl-L-Ala-D-gamma-Glu-L-Lys-D-Ala-D-Ala) (R04573, EC 6.3.2.10). Catalysed by Alr-MurF fusion protein: NLG42_06255; UDP-N-acetylmuramoyl-tripeptide--D-alanyl-D-alanine ligase: murF (NLG42_07495).
- UDPMurNAc(oyl-L-Ala-D-gamma-Glu-L-Lys-D-Ala-D-Ala) + di-trans,poly-cis-Undecaprenyl phosphate => MurAc(oyl-L-Ala-D-gamma-Glu-L-Lys-D-Ala-D-Ala)-diphospho-undecaprenol. UDPMurNAc(oyl-L-Ala-D-gamma-Glu-L-Lys-D-Ala-D-Ala) + di-trans,poly-cis-Undecaprenyl phosphate <=> UMP + MurAc(oyl-L-Ala-D-gamma-Glu-L-Lys-D-Ala-D-Ala)-diphospho-undecaprenol (R05629, EC 2.7.8.13). Catalysed by phospho-N-acetylmuramoyl-pentapeptide-transferase: mraY (NLG42_08770).
- MurAc(oyl-L-Ala-D-gamma-Glu-L-Lys-D-Ala-D-Ala)-diphospho-undecaprenol => Undecaprenyl-diphospho-N-acetylmuramoyl-(N-acetylglucosamine)-L-alanyl-gamma-D-glutamyl-L-lysyl-D-alanyl-D-alanine. MurAc(oyl-L-Ala-D-gamma-Glu-L-Lys-D-Ala-D-Ala)-diphospho-undecaprenol + UDP-N-acetyl-alpha-D-glucosamine <=> Undecaprenyl-diphospho-N-acetylmuramoyl-(N-acetylglucosamine)-L-alanyl-gamma-D-glutamyl-L-lysyl-D-alanyl-D-alanine + UDP (R05662, EC 2.4.1.227). Catalysed by UDP-N-acetylglucosamine--N-acetylmuramyl-(pentapeptide) pyrophosphoryl-undecaprenol N-acetylglucosamine transferase: murG (NLG42_08785).
- UDP-N-acetylmuramoyl-L-alanyl-D-glutamate => UDP-N-acetylmuramoyl-L-alanyl-gamma-D-glutamyl-meso-2,6-diaminopimelate. ATP + UDP-N-acetylmuramoyl-L-alanyl-D-glutamate + meso-2,6-Diaminoheptanedioate <=> ADP + Orthophosphate + UDP-N-acetylmuramoyl-L-alanyl-gamma-D-glutamyl-meso-2,6-diaminopimelate (R02788, EC 6.3.2.13). Catalysed by UDP-N-acetylmuramoyl-L-alanyl-D-glutamate--2,6-diaminopimelate ligase: NLG42_08765.
- UDP-N-acetylmuramoyl-L-alanyl-gamma-D-glutamyl-meso-2,6-diaminopimelate + D-Alanyl-D-alanine => UDP-N-acetylmuramoyl-L-alanyl-D-glutamyl-6-carboxy-L-lysyl-D-alanyl-D-alanine. ATP + UDP-N-acetylmuramoyl-L-alanyl-gamma-D-glutamyl-meso-2,6-diaminopimelate + D-Alanyl-D-alanine <=> ADP + Orthophosphate + UDP-N-acetylmuramoyl-L-alanyl-D-glutamyl-6-carboxy-L-lysyl-D-alanyl-D-alanine (R04617, EC 6.3.2.10). Catalysed by Alr-MurF fusion protein: NLG42_06255; UDP-N-acetylmuramoyl-tripeptide--D-alanyl-D-alanine ligase: murF.
- UDP-N-acetylmuramoyl-L-alanyl-D-glutamyl-6-carboxy-L-lysyl-D-alanyl-D-alanine + di-trans,poly-cis-Undecaprenyl phosphate => Undecaprenyl-diphospho-N-acetylmuramoyl-L-alanyl-D-glutamyl-meso-2,6-diaminopimeloyl-D-alanyl-D-alanine. UDP-N-acetylmuramoyl-L-alanyl-D-glutamyl-6-carboxy-L-lysyl-D-alanyl-D-alanine + di-trans,poly-cis-Undecaprenyl phosphate <=> UMP + Undecaprenyl-diphospho-N-acetylmuramoyl-L-alanyl-D-glutamyl-meso-2,6-diaminopimeloyl-D-alanyl-D-alanine (R05630, EC 2.7.8.13). Catalysed by phospho-N-acetylmuramoyl-pentapeptide-transferase: mraY.
- Undecaprenyl-diphospho-N-acetylmuramoyl-L-alanyl-D-glutamyl-meso-2,6-diaminopimeloyl-D-alanyl-D-alanine => Undecaprenyl-diphospho-N-acetylmuramoyl-(N-acetylglucosamine)-L-alanyl-D-glutamyl-meso-2,6-diaminopimeloyl-D-alanyl-D-alanine. Undecaprenyl-diphospho-N-acetylmuramoyl-L-alanyl-D-glutamyl-meso-2,6-diaminopimeloyl-D-alanyl-D-alanine + UDP-N-acetyl-alpha-D-glucosamine <=> Undecaprenyl-diphospho-N-acetylmuramoyl-(N-acetylglucosamine)-L-alanyl-D-glutamyl-meso-2,6-diaminopimeloyl-D-alanyl-D-alanine + UDP (R05032, EC 2.4.1.227). Catalysed by UDP-N-acetylglucosamine--N-acetylmuramyl-(pentapeptide) pyrophosphoryl-undecaprenol N-acetylglucosamine transferase: murG.
- UDP-N-acetyl-3-(1-carboxyvinyl)-D-glucosamine => UDP-N-acetylmuramate. UDP-N-acetylmuramate + NADP+ <=> UDP-N-acetyl-3-(1-carboxyvinyl)-D-glucosamine + NADPH + H+ (R03192, EC 1.3.1.98). Catalysed by UDP-N-acetylmuramate dehydrogenase: murB.
- D-Alanine <=> D-Alanyl-D-alanine. ATP + 2 D-Alanine <=> ADP + Orthophosphate + D-Alanyl-D-alanine (R01150, EC 6.3.2.4). Catalysed by D-alanine-D-alanine ligase: NLG42_13550.
- trans,trans-Farnesyl diphosphate => di-trans,poly-cis-Undecaprenyl diphosphate. trans,trans-Farnesyl diphosphate + 8 Isopentenyl diphosphate <=> di-trans,poly-cis-Undecaprenyl diphosphate + 8 Diphosphate (R06447, EC 2.5.1.31). Catalysed by undecaprenyl diphosphate synthase: NLG42_08180.
- di-trans,poly-cis-Undecaprenyl diphosphate => di-trans,poly-cis-Undecaprenyl phosphate. di-trans,poly-cis-Undecaprenyl diphosphate + H2O <=> di-trans,poly-cis-Undecaprenyl phosphate + Orthophosphate (R05627, EC 3.6.1.27). Catalysed by undecaprenyl-diphosphatase: NLG42_02755; undecaprenyl-diphosphatase: NLG42_08650.

[Other genes on the map]
- mtgA (NLG42_02920): monofunctional biosynthetic peptidoglycan transglycosylase [K03814; EC 2.4.99.28]
- NLG42_04210: transglycosylase domain-containing protein [K05366; EC 2.4.99.28, 3.4.16.4]
- pbpC (NLG42_07375): penicillin-binding protein 1C [K05367; EC 2.4.99.28]
- mrdA (NLG42_06985): penicillin-binding protein 2 [K05515; EC 3.4.16.4]
- NLG42_08760: transpeptidase family protein [K03587; EC 3.4.16.4]

The pathway described above: Peptidoglycan biosynthesis - Flavobacterium plurextorum
KEGG pathway fplu00550
Class: Metabolism > Glycan biosynthesis and metabolism
